# Protein translocation > chloroplast > inner envelope TIC translocation system > co-chaperone (Tic40)

Organism: Daucus carota
Source: MapMan bin assignment (PLAZA 5.0)

Genes assigned to this bin (1):
- DCAR_014392

Identifier: 23.1.3.3
Parent bin: Protein translocation > chloroplast > inner envelope TIC translocation system
